A KEGG organism pathway
Organism: Leptothermofonsia sichuanensis (Prokaryotes > Bacteria > Cyanobacteriota > Leptothermofonsia)
Projected from a reference pathway through KEGG orthologs, so not all of it need apply to this organism.

[Reactions]
- Dolichyl phosphate D-mannose + [Protein]-L-serine => (Man)1 (Ser/Thr)1. Dolichyl phosphate D-mannose + [Protein]-L-serine <=> Dolichyl phosphate + G13027 (R07620, EC 2.4.1.109). Catalysed by dolichyl-phosphate-mannose-protein mannosyltransferase: J5X98_08130.

The pathway described above: Mannose type O-glycan biosynthesis - Leptothermofonsia sichuanensis
KEGG pathway lsk00515
Class: Metabolism > Glycan biosynthesis and metabolism
